Prephenate biosynthesis in Paenibacillus uliginis N3/975

Class: Metabolic intermediate biosynthesis. Proteins placed by automatic annotation (unreviewed entries).

Sub-pathway: prephenate from chorismate
Step 1 of 1: chorismate mutase (EC 5.4.99.5). Genes: SAMN05661091_3723 (A0A1X7HKB3)
  chorismate = prephenate [RHEA:13897]
